A KEGG organism pathway
Organism: Catenibacterium mitsuokai (Prokaryotes > Bacteria > other Bacillota > Catenibacterium)
Genes are placed on KEGG's reference pathway by orthology. The organism may not use every step.

[Genes]
- dnaE (NQ499_09960): DNA polymerase III subunit alpha [K02337; EC 2.7.7.7]
- NQ499_07505: PolC-type DNA polymerase III [K03763; EC 2.7.7.7]
- dnaN (NQ499_00010): DNA polymerase III subunit beta [K02338; EC 2.7.7.7]
- dnaB (NQ499_00895): replicative DNA helicase [K02314; EC 5.6.2.3]
- ssb (NQ499_00830): single-stranded DNA-binding protein [K03111]
- NQ499_08855: ribonuclease HII [K03470; EC 3.1.26.4]
- polA (NQ499_09955): DNA polymerase I [K02335; EC 2.7.7.7]
- ligA (NQ499_05165): NAD-dependent DNA ligase LigA [K01972; EC 6.5.1.2]

The pathway described above: DNA replication - Catenibacterium mitsuokai
KEGG pathway cmit03030
Class: Genetic Information Processing > Replication and repair
